External stimuli response > pathogen > defense mechanisms > defensin activities
Triticum turgidum, MapMan bin assignment (PLAZA 5.0)

Identifier: 26.9.3.2
Parent bin: External stimuli response > pathogen > defense mechanisms
Child terms with annotated genes: External stimuli response > pathogen > defense mechanisms > defensin activities > defensin (PDF2) (28); External stimuli response > pathogen > defense mechanisms > defensin activities > defensin (PDF3) (2)

External stimuli response > pathogen > defense mechanisms > defensin activities > defensin (PDF2) (28):
PRPI-11, TRITD1Av1G003410, TRITD1Av1G013870, TRITD1Av1G013880, TRITD1Av1G013910, TRITD1Bv1G003150, TRITD1Bv1G003190, TRITD1Bv1G017710, TRITD1Bv1G017720, TRITD2Av1G011110, TRITD2Av1G011190, TRITD2Bv1G014190, TRITD2Bv1G014230, TRITD2Bv1G187060, TRITD3Av1G250280, TRITD3Av1G250300, TRITD3Av1G250390, TRITD3Bv1G242100, TRITD3Bv1G246210, TRITD4Bv1G184330, TRITD4Bv1G184350, TRITD4Bv1G184360, TRITD5Av1G239070, TRITD6Av1G019320, TRITD6Av1G060390,
TRITD6Bv1G028170, TRITD6Bv1G069150, TRITD7Bv1G138710

External stimuli response > pathogen > defense mechanisms > defensin activities > defensin (PDF3) (2):
TRITD1Bv1G223230, TRITD6Bv1G195870
